Selenocysteinyl-tRNA(Sec) biosynthesis in Nitratireductor aquibiodomus

Class: Aminoacyl-tRNA biosynthesis. Proteins placed by automatic annotation (unreviewed entries).

Sub-pathway: L-seryl-tRNA(Sec) from L-serine and tRNA(Sec)
Step 1 of 1: serine--tRNA ligase (EC 6.1.1.11). Genes: serS (SAMN05216452_0691, A0A1H4IWG7)
  tRNA(Sec) + L-serine + ATP = L-seryl-tRNA(Sec) + AMP + diphosphate + H(+) [RHEA:42580]
  tRNA(Ser) + L-serine + ATP = L-seryl-tRNA(Ser) + AMP + diphosphate + H(+) [RHEA:12292]
